Organism: Clostridium magnum DSM 2767. Proteins placed by automatic annotation (unreviewed entries).

Sub-pathway: L-leucine from 3-methyl-2-oxobutanoate
Step 1 of 4: 2-isopropylmalate synthase (EC 2.3.3.13). Genes: leuA_1 (CLMAG_30280, A0A162SHL6)
  3-methyl-2-oxobutanoate + acetyl-CoA + H2O = (2S)-2-isopropylmalate + CoA + H(+) [RHEA:21524]
Step 2 of 4: 3-isopropylmalate dehydratase (EC 4.2.1.33). Genes: leuD (CLMAG_30260, A0A161WWC6), dmdA_2 (CLMAG_30270, A0A162SHK9)
  (2R,3S)-3-isopropylmalate = (2S)-2-isopropylmalate [RHEA:32287]
Step 3 of 4: 3-isopropylmalate dehydrogenase (EC 1.1.1.85). Genes: leuB_2 (CLMAG_38630, A0A161YKB4), leuB_1 (CLMAG_30250, A0A162SHJ7)
  (2R,3S)-3-isopropylmalate + NAD(+) = 4-methyl-2-oxopentanoate + CO2 + NADH [RHEA:32271]
Step 4 of 4: branched-chain-amino-acid transaminase (EC 2.6.1.42). Genes: ilvE (CLMAG_39710, A0A162SCI9)
  L-isoleucine + 2-oxoglutarate = (S)-3-methyl-2-oxopentanoate + L-glutamate [RHEA:24801]
  L-valine + 2-oxoglutarate = 3-methyl-2-oxobutanoate + L-glutamate [RHEA:24813]
  L-leucine + 2-oxoglutarate = 4-methyl-2-oxopentanoate + L-glutamate [RHEA:18321]

Pathway: L-leucine biosynthesis (amino-acid biosynthesis) in Clostridium magnum DSM 2767.
